A KEGG organism pathway
Organism: Bifidobacterium catenulatum subsp. kashiwanohense JCM 15439 = DSM 21854 (Prokaryotes > Bacteria > Actinomycetota > Bifidobacterium)
The steps and any description are KEGG's general ones. This genome's genes are matched to them by orthology.

Reaction sequence 1 (genes listed for only part of it):
1. D-Glucose 1-phosphate => ADP-glucose. ATP + D-Glucose 1-phosphate <=> Diphosphate + ADP-glucose (R00948, EC 2.7.7.27). Catalysed by glucose-1-phosphate adenylyltransferase: BBKW_0837.
2. ADP-glucose => Amylose. Reaction R02421. No gene is listed for this step.
3. Amylose <=> Starch (R02110, EC 2.4.1.18). Catalysed by 1,4-alpha-glucan branching enzyme: BBKW_0762.
4. Starch => Maltodextrin. Starch + n H2O <=> (n+1) Maltodextrin (R11261, EC 3.2.1.68). Catalysed by isoamylase: BBKW_0790, BBKW_0342.
5. Maltodextrin <=> 1-alpha-D-[(1->4)-alpha-D-Glucosyl](n-1)-alpha-D-glucopyranoside. Reaction R01824. No gene is listed for this step.
6. 1-alpha-D-[(1->4)-alpha-D-Glucosyl](n-1)-alpha-D-glucopyranoside => alpha,alpha-Trehalose. Reaction R11256. No gene is listed for this step.

Reaction sequence 2:
1. Starch => D-Glucose 1-phosphate. Starch + Orthophosphate <=> Amylose + D-Glucose 1-phosphate (R02111, EC 2.4.1.1). Catalysed by glycogen phosphorylase: BBKW_0031; 4-alpha-glucanotransferase: BBKW_0339, BBKW_1907.
2. D-Glucose 1-phosphate <=> D-Glucose 6-phosphate (R08639, EC 5.4.2.2). Catalysed by phosphoglucomutase: BBKW_0393.

Further reactions:
- D-Glucose 1-phosphate => UDP-glucose. UTP + D-Glucose 1-phosphate <=> Diphosphate + UDP-glucose (R00289, EC 2.7.7.9). Catalysed by UTP--glucose-1-phosphate uridylyltransferase: BBKW_1087.
- D-Glucose => D-Glucose 6-phosphate. ATP + D-Glucose <=> ADP + D-Glucose 6-phosphate (R00299, EC 2.7.1.2). Catalysed by glucokinase: BBKW_1887.
- D-Glucose 6-phosphate <=> D-Fructose 6-phosphate (R00771, EC 5.3.1.9). Catalysed by glucose-6-phosphate isomerase: BBKW_0250.
- D-Glucose 1-phosphate + ADP-glucose => alpha-Maltose 1-phosphate. ADP-glucose + D-Glucose 1-phosphate <=> ADP + alpha-Maltose 1-phosphate (R11530, EC 2.4.1.342). Catalysed by alpha-maltose-1-phosphate synthase: BBKW_0875.
- alpha-Maltose 1-phosphate => Amylose. alpha-Maltose 1-phosphate + Amylose(n) <=> Orthophosphate + Amylose(n+2) (R09994, EC 2.4.99.16). Catalysed by starch synthase (maltosyl-transferring): BBKW_1684.
- Cellobiose => D-Glucose. Cellobiose + H2O <=> 2 D-Glucose (R00306, EC 3.2.1.21). Catalysed by beta-glucosidase: BBKW_1493, BBKW_1496, BBKW_1823; beta-glucosidase: BBKW_1803, BBKW_0086.
- Cellodextrin => Cellobiose + D-Glucose. Cellodextrin + (n-2) H2O <=> (n-2) D-Glucose + Cellobiose (R02887, EC 3.2.1.21). Catalysed by beta-glucosidase: BBKW_1493, BBKW_1496, BBKW_1823; beta-glucosidase: BBKW_1803, BBKW_0086.
- Maltose => D-Glucose. Maltose + H2O <=> 2 D-Glucose (R00028, EC 3.2.1.20). Catalysed by alpha-glucosidase: BBKW_1915, BBKW_0075.
- Maltose => D-Glucose + Amylose. Amylose + n D-Glucose <=> n Maltose (R05196, EC 2.4.1.25). Catalysed by 4-alpha-glucanotransferase: BBKW_0339, BBKW_1907.
- Dextrin => D-Glucose. Dextrin + H2O <=> D-Glucose + Dextrin (R01791, EC 3.2.1.10). Catalysed by oligo-1,6-glucosidase: BBKW_1777.
- Sucrose => D-Glucose + D-Fructose. Sucrose + H2O <=> D-Fructose + D-Glucose (R00801, EC 3.2.1.10, 3.2.1.20, 3.2.1.26). Catalysed by oligo-1,6-glucosidase: BBKW_1777; alpha-glucosidase: BBKW_1915, BBKW_0075; beta-fructofuranosidase: BBKW_1456, BBKW_1556.
- D-Fructose => D-Fructose 6-phosphate. ATP + D-Fructose <=> ADP + D-Fructose 6-phosphate (R00760, EC 2.7.1.4). Catalysed by fructokinase: BBKW_1398.
- Sucrose <=> D-Fructose + D-Glucose 1-phosphate. Sucrose + Orthophosphate <=> D-Fructose + D-Glucose 1-phosphate (R00803, EC 2.4.1.7). Catalysed by sucrose phosphorylase: BBKW_0073.
- Sucrose 6-phosphate => D-Fructose + D-Glucose 6-phosphate. Sucrose 6-phosphate + H2O <=> D-Fructose + D-Glucose 6-phosphate (R03921, EC 3.2.1.26). Catalysed by beta-fructofuranosidase: BBKW_1456, BBKW_1556.
- Sucrose => D-Fructose + Amylose. Sucrose + Amylose <=> D-Fructose + Amylose (R01823, EC 2.4.1.4). Catalysed by amylosucrase: BBKW_0276.
- Isomaltose => D-Glucose. Isomaltose + H2O <=> alpha-D-Glucose + D-Glucose (R01718, EC 3.2.1.10). Catalysed by oligo-1,6-glucosidase: BBKW_1777.
- 1,3-beta-D-Glucan => D-Glucose. 1,3-beta-D-Glucan + H2O <=> D-Glucose + 1,3-beta-D-Glucan (R00308, EC 3.2.1.58). Catalysed by glucan 1,3-beta-glucosidase: BBKW_1501.
- beta-D-Glucoside => D-Glucose. beta-D-Glucoside + H2O <=> D-Glucose + ROH (R03527, EC 3.2.1.21). Catalysed by beta-glucosidase: BBKW_1493, BBKW_1496, BBKW_1823; beta-glucosidase: BBKW_1803, BBKW_0086.

This pathway is Starch and sucrose metabolism - Bifidobacterium catenulatum subsp. kashiwanohense JCM 15439 = DSM 21854.
KEGG pathway bks00500
Class: Metabolism > Carbohydrate metabolism
